# Photosynthesis > calvin cycle > ribulose-1,5-bisphosphat carboxylase/oxygenase (RuBisCo) activity

Organism: Calamus simplicifolius
Source: MapMan bin assignment (PLAZA 5.0)

Photosynthesis > calvin cycle > ribulose-1,5-bisphosphat carboxylase/oxygenase (RuBisCo) activity > RuBisCo heterodimer (3):
CALSI_Maker00006248, CALSI_Maker00040565, CALSI_Maker00050573

Photosynthesis > calvin cycle > ribulose-1,5-bisphosphat carboxylase/oxygenase (RuBisCo) activity > RuBisCo assembly (19):
CALSI_Maker00031415, CALSI_Maker00049625, CALSI_Maker00006235, CALSI_Maker00034793, CALSI_Maker00028285, CALSI_Maker00010180, CALSI_Maker00023747, CALSI_Maker00030108, CALSI_Maker00014152, CALSI_Maker00018142, CALSI_Maker00033376, CALSI_Maker00017638, CALSI_Maker00040283, CALSI_Maker00006239, CALSI_Maker00038649, CALSI_Maker00003619, CALSI_Maker00012929, CALSI_Maker00042992, CALSI_Maker00026144

Photosynthesis > calvin cycle > ribulose-1,5-bisphosphat carboxylase/oxygenase (RuBisCo) activity > RuBisCo regulation (5):
CALSI_Maker00000617 CALSI_Maker00014090 CALSI_Maker00018970 CALSI_Maker00019428 CALSI_Maker00045160

Identifier: 1.2.1
Parent bin: Photosynthesis > calvin cycle
Child terms with annotated genes: Photosynthesis > calvin cycle > ribulose-1,5-bisphosphat carboxylase/oxygenase (RuBisCo) activity > RuBisCo heterodimer (3); Photosynthesis > calvin cycle > ribulose-1,5-bisphosphat carboxylase/oxygenase (RuBisCo) activity > RuBisCo assembly (19); Photosynthesis > calvin cycle > ribulose-1,5-bisphosphat carboxylase/oxygenase (RuBisCo) activity > RuBisCo regulation (5)
